L-valine biosynthesis in Pengzhenrongella sicca

Class: Amino-acid biosynthesis. Proteins placed by automatic annotation (unreviewed entries).

Sub-pathway: L-valine from pyruvate
Step 1 of 4: acetolactate synthase (EC 2.2.1.6). Genes: J4E96_15235 (A0A8A4Z9T5), ilvN (J4E96_15230, A0A8A4ZCE8)
  2 pyruvate + H(+) = (2S)-2-acetolactate + CO2 [RHEA:25249]
Step 2 of 4: ketol-acid reductoisomerase (NADP(+)) (EC 1.1.1.86); ketol-acid reductoisomerase [NAD(P)(+)] (EC 1.1.1.383). Genes: ilvC (J4E96_15225, A0A8A4ZG99)
  (2R)-2,3-dihydroxy-3-methylbutanoate + NADP(+) = (2S)-2-acetolactate + NADPH + H(+) [RHEA:22068]
  (2R,3R)-2,3-dihydroxy-3-methylpentanoate + NADP(+) = (S)-2-ethyl-2-hydroxy-3-oxobutanoate + NADPH + H(+) [RHEA:13493]
Step 3 of 4: dihydroxy-acid dehydratase (EC 4.2.1.9). Genes: ilvD (J4E96_15255, A0A8A4ZJX0)
  (2R)-2,3-dihydroxy-3-methylbutanoate = 3-methyl-2-oxobutanoate + H2O [RHEA:24809]
  (2R,3R)-2,3-dihydroxy-3-methylpentanoate = (S)-3-methyl-2-oxopentanoate + H2O [RHEA:27694]
Step 4 of 4: branched-chain-amino-acid transaminase (EC 2.6.1.42). Genes: J4E96_15210 (A0A8A4ZB91)
  L-isoleucine + 2-oxoglutarate = (S)-3-methyl-2-oxopentanoate + L-glutamate [RHEA:24801]
  L-valine + 2-oxoglutarate = 3-methyl-2-oxobutanoate + L-glutamate [RHEA:24813]
  L-leucine + 2-oxoglutarate = 4-methyl-2-oxopentanoate + L-glutamate [RHEA:18321]
